Organism: Aspergillus glaucus CBS 516.65. Proteins placed by automatic annotation (unreviewed entries).

Member: 4-hydroxybenzoate polyprenyltransferase (EC 2.5.1.39). Genes: ASPGLDRAFT_43802 (A0A1L9VTP9)
  an all-trans-polyprenyl diphosphate + 4-hydroxybenzoate = a 4-hydroxy-3-(all-trans-polyprenyl)benzoate + diphosphate [RHEA:44504]

Pathway: terpenoid biosynthesis (secondary metabolite biosynthesis) in Aspergillus glaucus CBS 516.65.
